Lipid IV(A) biosynthesis in Cupriavidus plantarum

Class: Glycolipid biosynthesis. Proteins placed by automatic annotation (unreviewed entries).

Sub-pathway: lipid IV(A) from (3R)-3-hydroxytetradecanoyl-[acyl-carrier-protein] and UDP-N-acetyl-alpha-D-glucosamine
Step 1 of 6: acyl-[acyl-carrier-protein]--UDP-N-acetylglucosamine O-acyltransferase (EC 2.3.1.129). Genes: lpxA (C7419_1011413, A0A316EYR8)
  a (3R)-hydroxyacyl-[ACP] + UDP-N-acetyl-alpha-D-glucosamine = a UDP-3-O-[(3R)-3-hydroxyacyl]-N-acetyl-alpha-D-glucosamine + holo-[ACP] [RHEA:67812]
Step 2 of 6: UDP-3-O-acyl-N-acetylglucosamine deacetylase (EC 3.5.1.108). Genes: lpxC (C7419_10137, A0A316EU65)
  a UDP-3-O-[(3R)-3-hydroxyacyl]-N-acetyl-alpha-D-glucosamine + H2O = a UDP-3-O-[(3R)-3-hydroxyacyl]-alpha-D-glucosamine + acetate [RHEA:67816]
Step 4 of 6: UDP-2,3-diacylglucosamine diphosphatase (EC 3.6.1.54). Genes: lpxH (C7419_1011767, A0A316FJU4)
  UDP-2-N,3-O-bis[(3R)-3-hydroxytetradecanoyl]-alpha-D-glucosamine + H2O = 2-N,3-O-bis[(3R)-3-hydroxytetradecanoyl]-alpha-D-glucosaminyl 1-phosphate + UMP + 2 H(+) [RHEA:25213]
Step 6 of 6: tetraacyldisaccharide 4'-kinase (EC 2.7.1.130). Genes: lpxK (C7419_1012263, A0A316F3H7)
  a lipid A disaccharide + ATP = a lipid IVA + ADP + H(+) [RHEA:67840]
